Seita.9G432200 targets
Setaria italica, PlantRegMap

Method: promoter scan with the factor's binding motif, no further support

Genes with the motif in their promoter (155):
Seita.1G029100, Seita.1G063400, Seita.1G112700, Seita.1G130400, Seita.1G234500, Seita.1G273600, Seita.1G274900, Seita.1G277700, Seita.1G297000, Seita.1G320400, Seita.1G350300, Seita.2G014500, Seita.2G017500, Seita.2G033600, Seita.2G042800, Seita.2G053600, Seita.2G060600, Seita.2G073400, Seita.2G155700, Seita.2G165400, Seita.2G173100, Seita.2G187100, Seita.2G242400, Seita.2G243800, Seita.2G244400,
Seita.2G298300, Seita.2G307000, Seita.2G307100, Seita.2G314900, Seita.2G337300, Seita.2G392500, Seita.2G421100, Seita.3G011900, Seita.3G047500, Seita.3G055700, Seita.3G099200, Seita.3G102300, Seita.3G107800, Seita.3G113300, Seita.3G121000, Seita.3G125900, Seita.3G141500, Seita.3G152300, Seita.3G207100, Seita.3G245000, Seita.3G248900, Seita.3G265100, Seita.3G275300, Seita.3G305000, Seita.3G326300,
Seita.3G327700, Seita.3G346300, Seita.3G360500, Seita.3G368900, Seita.3G403000, Seita.4G030800, Seita.4G031700, Seita.4G040000, Seita.4G054000, Seita.4G067200, Seita.4G083400, Seita.4G136700, Seita.4G140500, Seita.4G182200, Seita.4G206600, Seita.4G215200, Seita.4G215300, Seita.4G225100, Seita.4G281900, Seita.5G015600, Seita.5G024700, Seita.5G027300, Seita.5G045100, Seita.5G056900, Seita.5G061000,
Seita.5G077100, Seita.5G097300, Seita.5G188300, Seita.5G197600, Seita.5G198000, Seita.5G214400, Seita.5G264300, Seita.5G266200, Seita.5G267500, Seita.5G285700, Seita.5G303800, Seita.5G314000, Seita.5G354100, Seita.5G361200, Seita.5G440200, Seita.5G449100, Seita.6G016600, Seita.6G023200, Seita.6G060600, Seita.6G120000, Seita.6G120100, Seita.6G123100, Seita.6G123200, Seita.6G129600, Seita.6G147300,
Seita.6G154600, Seita.6G160700, Seita.6G168100, Seita.6G188400, Seita.7G002800, Seita.7G041000, Seita.7G043100, Seita.7G043300, Seita.7G069300, Seita.7G070400, Seita.7G094100, Seita.7G112000, Seita.7G113900, Seita.7G118900, Seita.7G192100, Seita.7G203800, Seita.7G222100, Seita.8G037500, Seita.8G044200, Seita.8G049000, Seita.8G073400, Seita.8G075100, Seita.8G098800, Seita.8G100300, Seita.8G106900,
Seita.8G110900, Seita.8G112200, Seita.8G171500, Seita.8G185100, Seita.8G210000, Seita.8G212400, Seita.8G212500, Seita.8G212700, Seita.9G020800, Seita.9G103800, Seita.9G115100, Seita.9G134900, Seita.9G178900, Seita.9G244700, Seita.9G257900, Seita.9G265000, Seita.9G267200, Seita.9G307100, Seita.9G323400, Seita.9G355100, Seita.9G404200, Seita.9G486900, Seita.9G488600, Seita.9G498400, Seita.9G523800,
Seita.9G535900, Seita.9G558200, Seita.9G569000, Seita.J012500, Seita.J031000
